superpathway of sucrose and starch metabolism I (non-photosynthetic tissue)

Organism: Solanum melongena
Source: EggplantCyc enzyme list, placed on PMN pathways by enzyme name (computationally predicted pathway/genome database)

Identifier: PWYQT-4466
Sub-pathways: starch biosynthesis; sucrose degradation III (sucrose invertase)
Evidence in the reference record: computational

Reaction steps:
1. α-D-glucose 6-phosphate <=> β-D-glucose 6-phosphate (EC 5.1.3.15; GLUCOSE-6-PHOSPHATE-1-EPIMERASE-RXN; spontaneous)
   enzyme: D-glucose 6-phosphate 1-epimerase, encoded by SME2.5_15685.1_G00002.1, SME2.5_04437.1_G00001.1, SME2.5_01071.1_G00010.1, SME2.5_01179.1_G00010.1, SME2.5_01179.1_G00011.1, SME2.5_00009.1_G00036.1
2. UDP-α-D-glucose + diphosphate <=> α-D-glucopyranose 1-phosphate + UTP + H+ (EC 2.7.7.64, 2.7.7.9; GLUC1PURIDYLTRANS-RXN)
   no enzyme is linked to this step in the database
[starch biosynthesis]
3. β-D-fructofuranose 6-phosphate <=> α-D-glucose 6-phosphate (EC 5.3.1.9; PGLUCISOM-RXN)
   enzyme: glucose-6-phosphate isomerase, encoded by SME2.5_03238.1_G00005.1, SME2.5_00289.1_G00017.1
4. D-glucopyranose 6-phosphate <=> α-D-glucopyranose 1-phosphate (EC 5.4.2.2; PHOSPHOGLUCMUT-RXN)
   enzyme: phosphoglucomutase, encoded by SME2.5_00074.1_G00014.1, SME2.5_04299.1_G00002.1, SME2.5_00638.1_G00001.1, SME2.5_00638.1_G00003.1, SME2.5_01020.1_G00012.1, SME2.5_01020.1_G00014.1
5. H+ + α-D-glucopyranose 1-phosphate + ATP => ADP-α-D-glucose + diphosphate (EC 2.7.7.27; GLUC1PADENYLTRANS-RXN)
   enzyme: glucose-1-phosphate adenylyltransferase, encoded by SME2.5_01994.1_G00004.1, SME2.5_16233.1_G00001.1, SME2.5_03087.1_G00006.1, SME2.5_00925.1_G00006.1, SME2.5_09014.1_G00002.1, SME2.5_10412.1_G00001.1
6. ADP-α-D-glucose + a (1→4)-α-D-glucan => ADP + a (1→4)-α-D-glucan (EC 2.4.1.21; GLYCOGENSYN-RXN)
   enzyme: glycogen synthase, encoded by SME2.5_01860.1_G00004.1, SME2.5_12758.1_G00001.1, SME2.5_05892.1_G00002.1, SME2.5_06710.1_G00001.1, SME2.5_06763.1_G00001.1, SME2.5_06763.1_G00003.1, SME2.5_00912.1_G00001.1, SME2.5_00965.1_G00002.1
7. a (1→4)-α-D-glucan => a (1,6)-α-D-glucosyl-(1,4)-α-glucan (EC 2.4.1.18; RXN-14371)
   enzyme: 1,4-alpha-glucan branching enzyme, encoded by SME2.5_02022.1_G00006.1, SME2.5_00098.1_G00015.1, SME2.5_04361.1_G00001.1, SME2.5_04428.1_G00004.1, SME2.5_00797.1_G00014.1
8. n (1,6)-α-D-glucosyl-(1,4)-α-glucan + n H2O => n maltooligosaccharide + n (1,6)-α-D-glucosyl-(1,4)-α-glucan (EC 3.2.1.68; RXN-14380)
   enzyme: Isoamylase, encoded by SME2.5_30306.1_G00001.1, SME2.5_01494.1_G00004.1, SME2.5_01494.1_G00006.1, SME2.5_10321.1_G00001.1
9. n (1,6)-α-D-glucosyl-(1,4)-α-glucan => n amylopectin (RXN-14374; location: chloroplast stroma)
   no enzyme is linked to this step in the database
10. ADP-α-D-glucose + n (1→4)-α-D-glucan => ADP + n α-amylose (EC 2.4.1.242; RXN-14378)
   no enzyme is linked to this step in the database
   follows step 6
11. n α-amylose => n amylopectin (EC 2.4.1.18; RXN-14372)
   no enzyme is linked to this step in the database
12. n amylopectin + α-amylose => n starch (RXN-14373)
   no enzyme is linked to this step in the database
   follows step 10, 9
[sucrose degradation III (sucrose invertase)]
13. sucrose + H2O => β-D-fructofuranose + D-glucopyranose (EC 3.2.1.26, 3.2.1.48; 3.2.1.48-RXN)
   no enzyme is linked to this step in the database
14. D-glucopyranose + ATP => D-glucopyranose 6-phosphate + ADP + H+ (EC 2.7.1.1, 2.7.1.2; GLUCOKIN-RXN)
   enzyme: hexokinase, encoded by SME2.5_24304.1_G00001.1, SME2.5_04699.1_G00002.1, SME2.5_05103.1_G00003.1, SME2.5_00496.1_G00011.1, SME2.5_00505.1_G00014.1, SME2.5_00946.1_G00006.1, SME2.5_01754.1_G00002.1
   enzyme: glucokinase, encoded by SME2.5_00407.1_G00005.1
15. β-D-fructofuranose + ATP => H+ + β-D-fructofuranose 6-phosphate + ADP (EC 2.7.1.4; FRUCTOKINASE-RXN)
   enzyme: fructokinase, encoded by SME2.5_04456.1_G00003.1, SME2.5_04793.1_G00001.1, SME2.5_00407.1_G00005.1, SME2.5_05146.1_G00001.1, SME2.5_00496.1_G00011.1, SME2.5_00505.1_G00014.1, SME2.5_05701.1_G00004.1, SME2.5_06936.1_G00003.1, SME2.5_10384.1_G00003.1, SME2.5_01514.1_G00007.1, SME2.5_00030.1_G00011.1
   follows step 13

Genes (53): SME2.5_15685.1_G00002.1, SME2.5_04437.1_G00001.1, SME2.5_01071.1_G00010.1, SME2.5_01179.1_G00010.1, SME2.5_01179.1_G00011.1, SME2.5_00009.1_G00036.1, SME2.5_03238.1_G00005.1, SME2.5_00289.1_G00017.1, SME2.5_00074.1_G00014.1, SME2.5_04299.1_G00002.1, SME2.5_00638.1_G00001.1, SME2.5_00638.1_G00003.1, SME2.5_01020.1_G00012.1, SME2.5_01020.1_G00014.1, SME2.5_01994.1_G00004.1, SME2.5_16233.1_G00001.1, SME2.5_03087.1_G00006.1, SME2.5_00925.1_G00006.1, SME2.5_09014.1_G00002.1, SME2.5_10412.1_G00001.1, SME2.5_01860.1_G00004.1, SME2.5_12758.1_G00001.1, SME2.5_05892.1_G00002.1, SME2.5_06710.1_G00001.1, SME2.5_06763.1_G00001.1, SME2.5_06763.1_G00003.1, SME2.5_00912.1_G00001.1, SME2.5_00965.1_G00002.1, SME2.5_02022.1_G00006.1, SME2.5_00098.1_G00015.1, SME2.5_04361.1_G00001.1, SME2.5_04428.1_G00004.1, SME2.5_00797.1_G00014.1, SME2.5_30306.1_G00001.1, SME2.5_01494.1_G00004.1, SME2.5_01494.1_G00006.1, SME2.5_10321.1_G00001.1, SME2.5_24304.1_G00001.1, SME2.5_04699.1_G00002.1, SME2.5_00407.1_G00005.1, SME2.5_05103.1_G00003.1, SME2.5_00496.1_G00011.1, SME2.5_00505.1_G00014.1, SME2.5_00946.1_G00006.1, SME2.5_01754.1_G00002.1, SME2.5_04456.1_G00003.1, SME2.5_04793.1_G00001.1, SME2.5_05146.1_G00001.1, SME2.5_05701.1_G00004.1, SME2.5_06936.1_G00003.1, SME2.5_10384.1_G00003.1, SME2.5_01514.1_G00007.1, SME2.5_00030.1_G00011.1
